One subsystem of EMBL GEMs Blastochloris viridis ATCC 19567, a genome-scale metabolic model of Blastochloris viridis ATCC 19567: 13 reactions and 9 genes.
The model file names no subsystems; reactions are grouped by the subsystem or pathway that their identifiers have in BiGG, VMH, KEGG or MetaCyc, so a group may be only a fragment of its pathway.

- Glycolaldehyde + H2O + NAD+ → Glycolate + 2 H+ + NADH in the cytosol. Glycolaldehyde dehydrogenase (EC 1.2.1.21), no gene assigned.
- ATP + 2 Amino 4 hydroxy 6 hydroxymethyl 7 8 dihydropteridine → AMP + H+ + 2 Amino 4 hydroxy 6 hydroxymethyl 7 8 dihydropteridine diphosphate in the cytosol. 2-amino-4-hydroxy-6-hydroxymethyldihydropteridine diphosphokinase, encoded by WP_055038016.1.
- 4-Aminobenzoate + 2 Amino 4 hydroxy 6 hydroxymethyl 7 8 dihydropteridine diphosphate → Dihydropteroate + Diphosphate in the cytosol. Dihydropteroate synthase (EC 2.5.1.15), encoded by WP_055038014.1 or WP_055038016.1.
- 5,10-Methylenetetrahydrofolate + NADP+ ⇌ 5,10-Methenyltetrahydrofolate + NADPH in the cytosol. Methylenetetrahydrofolate dehydrogenase (NADP) (EC 1.5.1.5), encoded by WP_055038294.1.
- H2O + 5,10-Methenyltetrahydrofolate ⇌ 10-Formyltetrahydrofolate + H+ in the cytosol. Methenyltetrahydrofolate cyclohydrolase (EC 3.5.4.9), encoded by WP_055038294.1.
- 10-Formyltetrahydrofolate + H2O → Formate + H+ + 5,6,7,8-Tetrahydrofolate in the cytosol. Formyltetrahydrofolate deformylase (EC 3.5.1.10), encoded by WP_055036214.1.
- H2O + 5,10-Methenyltetrahydrofolate → 5-Formyltetrahydrofolate + H+ in the cytosol. Tetrahydrofolate aminomethyltransferase (EC 2.1.2.10), encoded by WP_055037641.1.
- 5-Formyltetrahydrofolate + H+ → H2O + 5,10-Methenyltetrahydrofolate in the cytosol. Aminomethyltransferase (EC 2.1.2.10), encoded by WP_055036084.1.
- 5,10-Methylenetetrahydrofolate + NAD+ → 5,10-Methenyltetrahydrofolate + NADH in the cytosol. Methylenetetrahydrofolate dehydrogenase  NAD (EC 1.5.1.15), encoded by WP_055036008.1.
- 2 H+ + 5,10-Methylenetetrahydrofolate + NADH → 5-Methyltetrahydrofolate + NAD+ in the cytosol. 5,10-methylenetetrahydrofolate reductase (NADH) (EC 1.5.1.20), encoded by WP_055036185.1.
- H+ + 5,10-Methylenetetrahydrofolate + NADH → 5-Methyltetrahydrofolate + NAD+ in the cytosol. 5,10-methylenetetrahydrofolate reductase (NADH) (EC 1.5.1.20), encoded by WP_055036185.1.
- 7,8-Dihydrofolate + NADP+ ⇌ NADPH + Folate in the cytosol. Dihydrofolate reductase, encoded by WP_055038340.1.
- NADPH + Folate → 7,8-Dihydrofolate + NADP+ in the cytosol. Folate reductase (EC 1.5.1.3), encoded by WP_055038340.1.

Subsystem: Folate Metabolism